Galactose metabolism in Amycolatopsis umgeniensis

Class: Carbohydrate metabolism. Proteins placed by automatic annotation (unreviewed entries).

Member: UDP-glucose--hexose-1-phosphate uridylyltransferase (EC 2.7.7.12). Genes: HDA45_003088 (A0A841B237)
  alpha-D-galactose 1-phosphate + UDP-alpha-D-glucose = alpha-D-glucose 1-phosphate + UDP-alpha-D-galactose [RHEA:13989]
Member: UDP-glucose 4-epimerase (EC 5.1.3.2). Genes: HDA45_006789 (A0A841BDP7)
  UDP-alpha-D-glucose = UDP-alpha-D-galactose [RHEA:22168]
